Riboflavin/FAD biosynthesis in Liberibacter crescens BT-1

Genome GCF_000325745.1 (Alphaproteobacteria); 8 of 12 orthologous groups present.

- ribA, GTP cyclohydrolase II (COG0807; EC 3.5.4.25): B488_RS01105 (WP_015272644.1, 364 aa)
  GTP + 4 H2O = 2,5-diamino-6-hydroxy-4-(5-phosphoribosylamino)-pyrimidine + formate + 2 phosphate + 3 H(+)
- ArfB, 2-amino-5-formylamino-6-ribosylaminopyrimidin-4-one 5'-monophosphate deformylase (COG1402; EC 3.5.1.102): B488_RS05825 (WP_015273615.1, 262 aa)
  2-amino-5-formylamino-6-(5-phospho-D-ribosylamino)pyrimidin-4(3H)-one + H2O = 2,5-diamino-6-(1-D-ribosylamino)pyrimidin-4(3H)-one 5'-phosphate + formate + H(+)
- RibD1, Diaminohydroxyphosphoribosylaminopyrimidine deaminase (COG0117; EC 3.5.4.26): B488_RS05290 (WP_015273504.1, 368 aa)
  2,5-diamino-6-hydroxy-4-(5-phosphoribosylamino)-pyrimidine + H2O + H(+) = 5-amino-6-(5-phospho-D-ribosylamino)uracil + NH4(+)
- RibD2, 5-amino-6-(5-phosphoribosylamino)uracil reductase (COG1985; EC 1.1.1.193): B488_RS05290 (WP_015273504.1, 368 aa)
  5-amino-6-(5-phospho-D-ribitylamino)uracil + NADP(+) = 5-amino-6-(5-phospho-D-ribosylamino)uracil + NADPH + H(+)
- RibB, 3,4-dihydroxy-2-butanone 4-phosphate synthase (COG0108; EC 4.1.99.12): B488_RS01105 (WP_015272644.1, 364 aa)
  D-ribulose 5-phosphate = (2S)-2-hydroxy-3-oxobutyl phosphate + formate + H(+)
- RibE, 6,7-dimethyl-8-ribityllumazine synthase (COG0054; EC 2.5.1.78): B488_RS05280 (WP_015273502.1, 158 aa)
  (2S)-2-hydroxy-3-oxobutyl phosphate + 5-amino-6-(D-ribitylamino)uracil = 6,7-dimethyl-8-(1-D-ribityl)lumazine + phosphate + 2 H2O + H(+)
- RibC, Riboflavin synthase (COG0307; EC 2.5.1.9): B488_RS05285 (WP_015273503.1, 204 aa)
  2 6,7-dimethyl-8-(1-D-ribityl)lumazine + H(+) = 5-amino-6-(D-ribitylamino)uracil + riboflavin
- RibF1, FAD synthase (COG0196; EC 2.7.7.2): B488_RS01255 (WP_015272673.1, 324 aa)
  FMN + ATP + H(+) = FAD + diphosphate
Not found in this genome: gch3 (COG2429), RibCA (COG1731), RifK (COG1339), RibL (COG0615)
